Organism: Clostridium butyricum E4 str. BoNT E BL5262. Proteins placed by automatic annotation (unreviewed entries).

Sub-pathway: XMP from xanthine
Step 1 of 1: xanthine phosphoribosyltransferase (EC 2.4.2.22). Genes: xpt (CLP_1922, C4IGG6)
  XMP + diphosphate = xanthine + 5-phospho-alpha-D-ribose 1-diphosphate [RHEA:10800]

Pathway: XMP biosynthesis via salvage pathway (purine metabolism) in Clostridium butyricum E4 str. BoNT E BL5262.
